Dimethylallyl diphosphate biosynthesis in Metarhizium brunneum

Class: Isoprenoid biosynthesis. Proteins placed by automatic annotation (unreviewed entries).

Sub-pathway: dimethylallyl diphosphate from isopentenyl diphosphate
Step 1 of 1: isopentenyl-diphosphate Delta-isomerase (EC 5.3.3.2). Genes: idi1 (G6M90_00g023030, A0A7D5URM9)
  isopentenyl diphosphate = dimethylallyl diphosphate [RHEA:23284]
